Na+-translocating Fd:NADH oxidoreductase in Tolumonas auensis DSM 9187

Genome GCF_000023065.1 (Gammaproteobacteria); 6 of 6 orthologous groups present.

- RnfA, Na+-translocating ferredoxin:NAD+ oxidoreductase RNF, RnfA subunit (COG4657; EC 7.2.1.2): TOLA_RS07395 (WP_015878536.1, 193 aa), TOLA_RS11845 (WP_015879395.1, 192 aa)
- RnfB, Na+-translocating ferredoxin:NAD+ oxidoreductase RNF, RnfB subunit (COG2878; EC 7.2.1.2): TOLA_RS07390 (WP_015878535.1, 185 aa), TOLA_RS11850 (WP_015879396.1, 183 aa)
- RnfC, Na+-translocating ferredoxin:NAD+ oxidoreductase  RNF, RnfC subunit (COG4656; EC 7.2.1.2): TOLA_RS07385 (WP_015878534.1, 704 aa), TOLA_RS08640 (WP_015878780.1, 459 aa), TOLA_RS11855 (WP_015879397.1, 483 aa)
- RnfD, Na+-translocating ferredoxin:NAD+ oxidoreductase  RNF, RnfD subunit (COG4658; EC 7.2.1.2): TOLA_RS07380 (WP_015878533.1, 348 aa), TOLA_RS11860 (WP_015879398.1, 326 aa)
- RnfE, Na+-translocating ferredoxin:NAD+ oxidoreductase  RNF, RnfE subunit (COG4660; EC 7.2.1.2): TOLA_RS07370 (WP_015878531.1, 247 aa), TOLA_RS11870 (WP_015879400.1, 228 aa)
- RnfG, Na+-translocating ferredoxin:NAD+ oxidoreductase RNF, RnfG subunit (COG4659; EC 7.2.1.2): TOLA_RS07375 (WP_015878532.1, 208 aa), TOLA_RS11865 (WP_015879399.1, 208 aa)
